Pectin degradation in Monilinia fructigena

Class: Glycan metabolism. Proteins placed by automatic annotation (unreviewed entries).

Sub-pathway: 2-dehydro-3-deoxy-D-gluconate from pectin
Step 1 of 5: pectinesterase (EC 3.1.1.11). Genes: DID88_004080 (A0A395IUA6), DID88_008355 (A0A395J538), DID88_007233 (A0A395J7N2)
  [(1->4)-alpha-D-galacturonosyl methyl ester](n) + n H2O = [(1->4)-alpha-D-galacturonosyl](n) + n methanol + n H(+) [RHEA:22380]

Not placed at a step:
Other members. Genes: DID88_009483 (A0A395IM31), DID88_008465 (A0A395J5X4)
